A KEGG organism pathway
Organism: Enterococcus lactis (Prokaryotes > Bacteria > Bacilli > Enterococcus)
Derived from the reference map by orthology, which does not show that the pathway is active here.

[Reactions]
* Carbamoyl phosphate => Carbamate. ATP + Carbamate <=> ADP + Carbamoyl phosphate (R01395, EC 2.7.2.2). Catalysed by carbamate kinase: arcC (I4Q40_10415), arcC (I4Q40_05150).
* Ammonia => L-Glutamine. ATP + L-Glutamate + Ammonia <=> ADP + Orthophosphate + L-Glutamine (R00253, EC 6.3.1.2). Catalysed by glutamine synthetase: glnA (I4Q40_10220).
* L-Glutamate <=> Ammonia. L-Glutamate + NADP+ + H2O <=> 2-Oxoglutarate + Ammonia + NADPH + H+ (R00248, EC 1.4.1.4). Catalysed by glutamate dehydrogenase (NADP+): gdhA (I4Q40_04875).
* CO2 => HCO3-. HCO3- + H+ <=> CO2 + H2O (R10092, EC 4.2.1.1). Catalysed by carbonic anhydrase: I4Q40_06770.

This pathway is Nitrogen metabolism - Enterococcus lactis.
KEGG pathway elac00910
Class: Metabolism > Energy metabolism
